VEGF signaling pathway - Haliaeetus leucocephalus (bald eagle)
KEGG pathway hle04370
Organism: Haliaeetus leucocephalus (bald eagle) (Eukaryotes > Animals > Birds > Accipitriformes)
Genes are placed on KEGG's reference pathway by orthology. The organism may not use every step.
Only part of this genome's gene assignments is listed here.
Class: Environmental Information Processing > Signal transduction

## Interactions and regulation (reference wiring, genes placed by orthology)
* VEGFA activates KDR.
* KDR activates SH2D2A, PLCG1/PLCG2/104842119 [PLCG1], SHC2, PTK2, PXN, CDC42, PIK3CB group (PIK3CB, PIK3CA, PIK3CD, PIK3R2, PIK3R1, PIK3R3) and SRC.
* PLCG1/PLCG2/104842119 [PLCG1] activates PPP3CA group (PPP3CA, PPP3CC, PPP3CB, PPP3R1), 104839654 [PLA2G4]/104839736 [PLA2G4]/104839738 [PLA2G4] and NOS3 via Calcium cation.
* PLCG1/PLCG2/104842119 [PLCG1] activates PRKCA/PRKCB via Diacylglycerol.
* PLCG1/PLCG2/104842119 [PLCG1] binds SH2D2A.
* PRKCA/PRKCB activates RAF1.
* PRKCA/PRKCB activates SPHK1 by phosphorylation.
* SPHK1 acts indirectly on HRAS/KRAS/NRAS.
* HRAS/KRAS/NRAS activates RAF1.
* RAF1 activates MAP2K1/MAP2K2 by phosphorylation.
* MAP2K1/MAP2K2 activates MAPK1 by phosphorylation.
* MAPK1 activates 104839654 [PLA2G4]/104839736 [PLA2G4]/104839738 [PLA2G4].
* PPP3CA group activates NFATC2 by dephosphorylation.
* NFATC2 induces expression of PTGS2.
* SRC activates PIK3CB group.
* PIK3CB group activates RAC1/RAC2/RAC3 and AKT3/AKT2/AKT1 via Phosphatidylinositol-3,4,5-trisphosphate.
* AKT3/AKT2/AKT1 activates NOS3 by phosphorylation.
* AKT3/AKT2/AKT1 inhibits CASP9 by phosphorylation.
* CDC42 activates MAPK11 group (MAPK11, MAPK12, MAPK14, MAPK13).
* MAPK11 group activates MAPKAPK2/MAPKAPK3 by phosphorylation.
* MAPKAPK2/MAPKAPK3 activates HSPB1 by phosphorylation.

## Genes
* PIK3CB (104832206): phosphatidylinositol-4,5-bisphosphate 3-kinase catalytic subunit alpha/beta/delta [K00922; EC 2.7.1.153]
* PIK3CA (104835107): phosphatidylinositol-4,5-bisphosphate 3-kinase catalytic subunit alpha/beta/delta [K00922; EC 2.7.1.153]
* PIK3CD (104837915): phosphatidylinositol-4,5-bisphosphate 3-kinase catalytic subunit alpha/beta/delta [K00922; EC 2.7.1.153]
* PLCG1 (104842031): phosphatidylinositol phospholipase C, gamma-1 [K01116; EC 3.1.4.11]
* 104842119: phosphatidylinositol phospholipase C, gamma-1 [K01116; EC 3.1.4.11]
* PIK3R2 (104828487): phosphoinositide-3-kinase regulatory subunit alpha/beta/delta [K02649]
* PIK3R1 (104839910): phosphoinositide-3-kinase regulatory subunit alpha/beta/delta [K02649]
* PIK3R3 (104841050): phosphoinositide-3-kinase regulatory subunit alpha/beta/delta [K02649]
* PRKCA (104838714): protein kinase C alpha type [K02677; EC 2.7.11.13]
* HRAS (104828686): GTPase HRas [K02833]
* PPP3CA (104827792): serine/threonine-protein phosphatase 2B catalytic subunit [K04348; EC 3.1.3.16]
* PPP3CC (104828834): serine/threonine-protein phosphatase 2B catalytic subunit [K04348; EC 3.1.3.16]
* PPP3CB (104831894): serine/threonine-protein phosphatase 2B catalytic subunit [K04348; EC 3.1.3.16]
* RAF1 (104842226): RAF proto-oncogene serine\/threonine-protein kinase isoform X1 [K04366; EC 2.7.11.1]
* MAP2K1 (104834611): dual specificity mitogen-activated protein kinase kinase 1 [K04368; EC 2.7.12.2]
* MAP2K2 (104828537): dual specificity mitogen-activated protein kinase kinase 2 [K04369; EC 2.7.12.2]
* MAPK1 (104840603): mitogen-activated protein kinase 1 [K04371; EC 2.7.11.24]
* RAC1 (104833513): Ras-related C3 botulinum toxin substrate 1 [K04392]
* CDC42 (104837807): cell division control protein 42 [K04393]
* CASP9 (104837865): caspase 9 [K04399; EC 3.4.22.62]
* MAPK11 (104840382): mitogen-activated protein kinase 11 isoform X1 [K04441; EC 2.7.11.24]
* MAPK12 (104840411): mitogen-activated protein kinase 12 [K04441; EC 2.7.11.24]
* MAPK14 (104842349): mitogen-activated protein kinase 14 isoform X1 [K04441; EC 2.7.11.24]
* MAPK13 (104842350): mitogen-activated protein kinase 13 isoform X1 [K04441; EC 2.7.11.24]
* MAPKAPK2 (104839534): MAP kinase-activated protein kinase 2 [K04443; EC 2.7.11.1]
* MAPKAPK3 (104828110): MAP kinase-activated protein kinase 3 [K04444; EC 2.7.11.1]
* HSPB1 (104835520): heat shock protein beta-1 [K04455]
* AKT3 (104828714): RAC-gamma serine\/threonine-protein kinase isoform X1 [K04456; EC 2.7.11.1]
* AKT2 (104831072): RAC-beta serine\/threonine-protein kinase isoform X1 [K04456; EC 2.7.11.1]
* AKT1 (104842044): RAC-alpha serine\/threonine-protein kinase [K04456; EC 2.7.11.1]
* SPHK1 (104839199): sphingosine kinase [K04718; EC 2.7.1.91]
* KDR (104836173): vascular endothelial growth factor receptor 2 [K05098; EC 2.7.10.1]
* VEGFA (104840366): vascular endothelial growth factor A [K05448]
* SRC (104842018): proto-oncogene tyrosine-protein kinase Src isoform X1 [K05704; EC 2.7.10.2]
* PTK2 (104842104): focal adhesion kinase 1 isoform X1 [K05725; EC 2.7.10.2]
* PXN (104836165): paxillin [K05760]
* PLCG2 (104839384): phosphatidylinositol phospholipase C, gamma-2 [K05859; EC 3.1.4.11]
* PPP3R1 (104836280): serine/threonine-protein phosphatase 2B regulatory subunit [K06268]
* KRAS (104836701): GTPase KRas [K07827]
* NRAS (104838685): GTPase NRas [K07828]
* RAC2 (104842812): Ras-related C3 botulinum toxin substrate 2 [K07860]
* RAC3 (104832123): Ras-related C3 botulinum toxin substrate 3 [K07861]
* SH2D2A (104829745): SH2 domain-containing protein 2A [K08273]
* PTGS2 (104840027): prostaglandin-endoperoxide synthase 2 [K11987; EC 1.14.99.1]
* NOS3 (104829386): nitric-oxide synthase, endothelial [K13242; EC 1.14.13.39]
* 104839654: cytosolic phospholipase A2 epsilon-like [K16342; EC 3.1.1.4]
* 104839736: cytosolic phospholipase A2 epsilon-like [K16342; EC 3.1.1.4]
* 104839738: cytosolic phospholipase A2 epsilon-like [K16342; EC 3.1.1.4]
* NFATC2 (104833209): nuclear factor of activated T-cells, cytoplasmic 2 [K17332]
* SHC2 (104829150): SHC-transforming protein 2 [K17447]
* PRKCB (104833745): protein kinase C beta type [K19662; EC 2.7.11.13]
